Citrulline-nitric oxide cycle

Organism: Citrus sinensis
Source: Plant Reactome R-CSI-5633340; GO: nitric oxide biosynthetic process (GO:0006809)

Inferred computationally, by protein orthology, from the curated rice pathway; names of forms and residue numbers follow that pathway's proteins.

Parent pathway: Amino acid metabolism

Steps, following the curated links (steps without a link are placed after those that make their inputs):

Step 1: L-arginine+NADPH+H++oxygen->L-citrulline+nitric oxide+NADP++H2O
Inputs: L-Arg + NADPH + H+ + O2
Outputs: L-Cit + NO + NADP+ + H2O
Compartment: plastid stroma
Catalyst: orange1.1g008807m, nitric-oxide synthase activity (EC 1.14.13.39)
Where:
  L-Arg = L-argininium(1+)
  L-Cit = L-citrulline zwitterion
  NO = nitric oxide

Step 2: Conversion of L-citrulline to L-argininosuccinate
Inputs: L-Asp + L-Cit + ATP
Outputs: N-(L-Arginino)succinate + PPi + adenosine 5'-monophosphate
Compartment: plastid stroma
Catalyst: orange1.1g011097m, argininosuccinate synthase activity (EC 6.3.4.5)
Where:
  L-Asp = L-aspartate(1-)
  N-(L-Arginino)succinate = (N(omega)-L-arginino)succinate(1-)
Follows, from another pathway: Conversion of L-Ornithine to L-citrulline (in Arginine biosynthesis)
Next: step 3

Step 3: Synthesis of Arginine from L-argininosuccinate
Inputs: N-(L-Arginino)succinate
Outputs: L-Arg + FUMA
Compartment: plastid stroma
Catalyst: Homologues of argininosuccinate lyase, argininosuccinate lyase activity (EC 4.3.2.1)
Where:
  FUMA = fumarate(1-)
  Homologues of argininosuccinate lyase = any of orange1.1g022895m, orange1.1g016508m, orange1.1g010020m, orange1.1g016801m
Leads on, in another pathway, to: arginase (in Citrulline biosynthesis); Conversion of arginine to ornithine (in Arginine degradation)

Members (6): orange1.1g008807m, orange1.1g010020m, orange1.1g011097m, orange1.1g016508m, orange1.1g016801m, orange1.1g022895m